EMBL GEMs Sinomonas atrocyanea KCTC 3377: Threonine and Lysine Metabolism
Organism: Sinomonas atrocyanea KCTC 3377
11 reactions and 18 genes.
The model file names no subsystems; reactions are grouped by the subsystem or pathway that their identifiers have in BiGG, VMH, KEGG or MetaCyc, so a group may be only a fragment of its pathway.

reaction | equation | compartment | EC | gene rule | PMID
ASPK: Aspartate kinase | L-Aspartate + ATP <-> 4-Phospho-L-aspartate + ADP | cytosol | 2.7.2.4 | WP_066494934.1 | -
ASAD: Aspartate-semialdehyde dehydrogenase | L-Aspartate 4-semialdehyde + Nicotinamide adenine dinucleotide phosphate + Phosphate <-> 4-Phospho-L-aspartate + H+ + Nicotinamide adenine dinucleotide phosphate - reduced | cytosol | 1.2.1.11 | WP_084249571.1 | -
HSDy: Homoserine dehydrogenase (NADPH) | L-Homoserine + Nicotinamide adenine dinucleotide phosphate <-> L-Aspartate 4-semialdehyde + H+ + Nicotinamide adenine dinucleotide phosphate - reduced | cytosol | 1.1.1.3 | WP_066494354.1 or WP_084249498.1 | -
DHDPS: Dihydrodipicolinate synthase | L-Aspartate 4-semialdehyde + Pyruvate -> 2,3-Dihydrodipicolinate + H+ + 2 H2O | cytosol | - | WP_066495900.1 or WP_066496553.1 or WP_066496741.1 or WP_066497256.1 | -
DHDPRy: Dihydrodipicolinate reductase (NADPH) | 2,3-Dihydrodipicolinate + H+ + Nicotinamide adenine dinucleotide phosphate - reduced -> Nicotinamide adenine dinucleotide phosphate + 2,3,4,5-Tetrahydrodipicolinate | cytosol | 1.3.1.26 | WP_066497253.1 | -
THDPS: Tetrahydrodipicolinate succinylase | H2O + Succinyl-CoA + 2,3,4,5-Tetrahydrodipicolinate -> Coenzyme A + N-Succinyl-2-L-amino-6-oxoheptanedioate | cytosol | 2.3.1.117 | WP_066498991.1 | -
SDPTA: Succinyldiaminopimelate transaminase | 2-Oxoglutarate + N-Succinyl-LL-2,6-diaminoheptanedioate <-> L-Glutamate + N-Succinyl-2-L-amino-6-oxoheptanedioate | cytosol | 2.6.1.17 | WP_066502560.1 or WP_084249773.1 | -
HSK: Homoserine kinase | ATP + L-Homoserine -> ADP + H+ + O-Phospho-L-homoserine | cytosol | 2.7.1.39 | WP_066498597.1 | -
THRS: Threonine synthase | H2O + O-Phospho-L-homoserine -> Phosphate + L-Threonine | cytosol | 4.2.3.1 | WP_066498600.1 | -
SDPDS: Succinyl-diaminopimelate desuccinylase | H2O + N-Succinyl-LL-2,6-diaminoheptanedioate -> LL-2,6-Diaminoheptanedioate + Succinate | cytosol | 3.5.1.18 | WP_066497324.1 or WP_066497822.1 or WP_084249523.1 | -
DAPE: Diaminopimelate epimerase | LL-2,6-Diaminoheptanedioate <-> Meso-2,6-Diaminoheptanedioate | cytosol | 5.1.1.7 | WP_066497278.1 | -